Organism: Anaerotalea alkaliphila. Proteins placed by automatic annotation (unreviewed entries).

Sub-pathway: 5-phospho-alpha-D-ribose 1-diphosphate from D-ribose 5-phosphate (route I)
Step 1 of 1: ribose-phosphate diphosphokinase (EC 2.7.6.1). Genes: prs (GXN74_03140, A0A7X5KLI9)
  D-ribose 5-phosphate + ATP = 5-phospho-alpha-D-ribose 1-diphosphate + AMP + H(+) [RHEA:15609]

Not placed at a step:
Member: phosphopentomutase (EC 5.4.2.7). Genes: deoB (GXN74_00820, A0A7X5KM26)
  alpha-D-ribose 1-phosphate = D-ribose 5-phosphate [RHEA:18793]
  2-deoxy-alpha-D-ribose 1-phosphate = 2-deoxy-D-ribose 5-phosphate [RHEA:27658]

Pathway: 5-phospho-alpha-D-ribose 1-diphosphate biosynthesis (metabolic intermediate biosynthesis) in Anaerotalea alkaliphila.
